AGORA2 Cardiobacterium valvarum F0432: Reactions with no subsystem
Organism: Cardiobacterium valvarum F0432
5 reactions and 3 genes.

- ADP [cytosol] + 4 H+ [periplasm] + phosphate [cytosol] -> ATP [cytosol] + H2O [cytosol] + 3 H+ [cytosol]. ATP synthase (four protons for one ATP), periplasmatic, no gene assigned.
- 2 Ferrocytochrome C + 2 H+ + 0.5 O2 -> 2 Ferricytochrome c + H2O in the cytosol. cytochrome-c oxidase (2 protons) (EC 1.9.3.1), encoded by HMPREF9080_RS05720 or HMPREF9080_RS05710 or HMPREF9080_RS05705.
- 2 H+ [cytosol] + Menaquinol 8 [cytosol] + 0.5 O2 [cytosol] -> H2O [cytosol] + 2 H+ [periplasm] + Menaquinone 8 [cytosol]. cytochrome oxidase bd (menaquinol-8: 2 protons), periplasmatic, no gene assigned.
- 0.0030965 10-Formyltetrahydrofolate + 0.0030965 2-Demethylmenaquinone 8 + 0.0030965 5-Methyltetrahydrofolate + 0.0030965 acyl carrier protein + 0.025011 Peptidoglycan polymer (n subunits) + 0.0030965 Adenosylcobalamin + 0.42793 L-alanine + 0.0030965 S-Adenosyl-L-methionine + 0.2467 L-arginine + 0.20083 L-asparagine + 0.20083 L-aspartate + 40.1102 ATP + 0.0030965 calcium(2+) + 0.0030965 Chloride + 0.010648 cardiolipin (tetraoctadecanoyl, n-C18:0) + 0.010648 cardiolipin (14-methyl-hexadecanoyl, anteiso-C17) + 0.010648 cardiolipin (15-methyl-hexadecanoyl, iso-C17) + 0.0030965 CoA + 0.0030965 Co2+ + 0.025011 core oligosaccharide lipid A + 0.084104 CTP + 0.0030965 Cu2+ + 0.076147 L-cysteine + 0.01336 dATP + 0.018679 dCTP + 0.018679 dGTP + DNA replication + 0.02504 dTDP-L-rhamnose + 0.01336 dTTP + 0.0030965 FAD + 0.0030965 Fe2+ + 0.0030965 Fe3+ + 0.21909 L-glutamine + 0.21909 L-glutamate + 0.50987 Glycine + 0.0030965 Reduced glutathione + 0.13541 GTP + 35.5403 H2O + 0.079264 L-histidine + 0.2418 L-isoleucine + 0.0030965 potassium + 0.02504 KDO(2)-lipid IV(A) with laurate + 0.37539 L-leucine + 0.28544 L-lysine + 0.1278 L-methionine + 0.0030965 magnesium + 0.0030965 Mn2+ + 0.0030965 Menaquinone 8 + 0.0030965 NAD+ + 0.0030965 NADP+ + 0.010648 phosphatidylethanolamine (dioctadecanoyl, n-C18:0) + 0.010648 Phosphatidylethanolamine (14-methyl-hexadecanoyl, anteiso-C17) + 0.010648 Phosphatidylethanolamine (15-methyl-hexadecanoyl, iso-C17) + 0.010648 Phosphatidylglycerol (dioctadecanoyl, n-C18:0) + 0.010648 Phosphatidylglycerol (14-methyl-hexadecanoyl, anteiso-C17) + 0.010648 Phosphatidylglycerol (15-methyl-hexadecanoyl, iso-C17) + 0.15452 L-phenylalanine + 0.0030965 Protoheme + 0.18435 L-proline + Protein biosynthesis + 0.0030965 Putrescine + 0.0030965 Pyridoxal 5-phosphate + 0.0030965 Ubiquinone-8 + 0.0030965 Riboflavin + RNA transcription + 0.17946 L-serine + 0.0030965 Siroheme + 0.0030965 sulfate + 0.0030965 Spermidine + 0.0030965 5,6,7,8-Tetrahydrofolate + 0.0030965 Thiamine diphosphate + 0.21107 L-threonine + 0.047202 L-tryptophan + 0.12068 L-tyrosine + 0.025011 Undecaprenyl diphosphate + 0.090832 UTP + 0.35223 L-valine + 0.0030965 Zinc -> 0.025011 Peptidoglycan polymer (n-1 subunits) + 40 ADP + 0.0030965 apoprotein + Produced biomass + 0.0030965 Cobinamide + 0.0030965 5,6-Dimethylbenzimidazole + 40 H+ + 39.9969 phosphate + 0.48459 Diphosphate in the cytosol. bio1, no gene assigned.
- 2 H+ [cytosol] + 0.5 O2 [cytosol] + Ubiquinol-8 [cytosol] -> H2O [cytosol] + 2 H+ [periplasm] + Ubiquinone-8 [cytosol]. cytochrome oxidase bd (ubiquinol-8: 2 protons), periplasmatic, no gene assigned.